A KEGG organism pathway
Organism: Pseudomonas viciae (Prokaryotes > Bacteria > other Gammaproteobacteria > Pseudomonas)
Projected from a reference pathway through KEGG orthologs, so not all of it need apply to this organism.

[Interactions and regulation (reference wiring, genes placed by orthology)]
Key: -> activation, -| inhibition, => induced expression, =| repressed expression, --- binding, -+- dissociation, ..> indirect effect, -/- lost interaction, ... state change.
the complex of EPZ47_27950 [chpC] + EPZ47_27965 [pilI] + EPZ47_27960 [pilJ] + EPZ47_27955 [chpA] -> EPZ47_27970 [pilH]; EPZ47_27975 [pilG] (phosphorylation)
EPZ47_07495 [crp]/EPZ47_26985 [crp]/EPZ47_00830 [crp] =| EPZ47_07985 [flrA]
EPZ47_07495 [crp]/EPZ47_26985 [crp]/EPZ47_00830 [crp] => EPZ47_17300 [lasR]
EPZ47_08855 [sagS] -> EPZ47_08040 [hptB] (phosphorylation)
EPZ47_08040 [hptB] -> EPZ47_08035 [hsbR] (phosphorylation)
EPZ47_08035 [hsbR] -| EPZ47_08030 [hsbA] (phosphorylation)
EPZ47_08030 [hsbA] -| flgM
flgM -| EPZ47_08110 [fliA]
EPZ47_07645 [two-component system, sensor histidine kinase]/EPZ47_20895 [two-component system, sensor histidine kinase] -> EPZ47_08040 [hptB] (phosphorylation)
EPZ47_14090 [two-component system, sensor histidine kinase] -> EPZ47_08040 [hptB] (phosphorylation)
EPZ47_24950 [ladS]/EPZ47_25970 [ladS] -> EPZ47_22575 [barA]
EPZ47_22575 [barA] -> uvrY/EPZ47_14130 [uvrY] (phosphorylation)
csrA =| tagF group (tagF, tssM, tssK, tagH, tssA, tssB, tssC, tssG, tssH, EPZ47_29125 [ppkA], EPZ47_29130 [stp1], EPZ47_00585 [stp1], EPZ47_12480 [impL], EPZ47_12445 [hcp], EPZ47_19110 [hcp], EPZ47_29180 [hcp]); EPZ47_24390 [algA]
csrA -| EPZ47_23715 [sadC]; EPZ47_17300 [lasR] (indirect effect)
the complex of EPZ47_05530 [wspA] + EPZ47_05535 [wspB]/EPZ47_05545 [wspD] + EPZ47_05550 [wspE] -> EPZ47_05560 [wspR]; EPZ47_05555 [wspF] (phosphorylation)
EPZ47_05555 [wspF] -| EPZ47_05530 [wspA]
EPZ47_03160 [retS] -| EPZ47_22575 [barA]
3',5'-Cyclic diGMP -> EPZ47_24340 [alg44]
3',5'-Cyclic diGMP -| EPZ47_07985 [flrA]
3',5'-Cyclic diGMP is linked to EPZ47_02630 [fimW] (relation type not given)
EPZ47_07985 [flrA] =| EPZ47_24390 [algA]

[Genes]
EPZ47_27960: chemotaxis protein [K02660]
EPZ47_27965: chemotaxis protein CheW [K02659]
EPZ47_27955: response regulator [K06596]
EPZ47_27950: chemotaxis protein CheW [K06598]
EPZ47_27970: response regulator [K02658]
EPZ47_27975: response regulator [K02657]
EPZ47_15045: phosphodiesterase [K03651; EC 3.1.4.53]
EPZ47_02560: 3',5'-cyclic-AMP phosphodiesterase [K03651; EC 3.1.4.53]
EPZ47_07495: cyclic nucleotide-binding domain-containing protein [K10914]
EPZ47_26985: cAMP-activated global transcriptional regulator CRP [K10914]
EPZ47_00830: Crp/Fnr family transcriptional regulator [K10914]
EPZ47_07985: sigma-54-dependent Fis family transcriptional regulator [K10941]
EPZ47_17300: LuxR family transcriptional regulator [K18304]
EPZ47_17255: GNAT family N-acetyltransferase [K13061; EC 2.3.1.184]
EPZ47_16335: glycosyltransferase [K18101; EC 2.4.1.-]
EPZ47_17290: anthranilate synthase component I family protein [K01657; EC 4.1.3.27]
EPZ47_27010: anthranilate synthase component I [K01657; EC 4.1.3.27]
EPZ47_17295: aminodeoxychorismate/anthranilate synthase component II [K01658; EC 4.1.3.27]
EPZ47_27005: aminodeoxychorismate/anthranilate synthase component II [K01658; EC 4.1.3.27]
EPZ47_22575: response regulator [K07678; EC 2.7.13.3]
EPZ47_24950: hybrid sensor histidine kinase/response regulator [K20971]
EPZ47_25970: hybrid sensor histidine kinase/response regulator [K20971]
EPZ47_03160: hybrid sensor histidine kinase/response regulator [K20972]
uvrY (EPZ47_10760): two-component system response regulator UvrY [K07689]
EPZ47_14130: response regulator transcription factor [K07689]
csrA (EPZ47_08250): carbon storage regulator [K03563]
csrA (EPZ47_19005): carbon storage regulator [K03563]
csrA (EPZ47_22810): carbon storage regulator [K03563]
EPZ47_08855: response regulator [K20973; EC 2.7.13.3]
EPZ47_07645: response regulator [K20974; EC 2.7.13.3]
EPZ47_20895: response regulator [K20974; EC 2.7.13.3]
EPZ47_14090: PAS domain S-box protein [K20975; EC 2.7.13.3]
EPZ47_08040: Hpt domain-containing protein [K20976]
EPZ47_08035: response regulator [K20977]
EPZ47_08030: anti-sigma factor antagonist [K20978]
flgM (EPZ47_22740): flagellar biosynthesis anti-sigma factor FlgM [K02398]
EPZ47_08110: RNA polymerase sigma factor FliA [K02405]
EPZ47_29125: serine/threonine protein kinase [K11912; EC 2.7.11.1]
EPZ47_29130: serine/threonine-protein phosphatase [K11915; EC 3.1.3.16]
EPZ47_00585: serine/threonine-protein phosphatase [K11915; EC 3.1.3.16]
tagF (EPZ47_29135): type VI secretion system-associated protein TagF [K11890]
EPZ47_12480: type VI secretion system protein ImpL [K11891]
tssM (EPZ47_29140): type VI secretion system membrane subunit TssM [K11891]
tssM (EPZ47_00580): type VI secretion system membrane subunit TssM [K11891]
tssK (EPZ47_12470): type VI secretion system baseplate subunit TssK [K11893]
tssK (EPZ47_29150): type VI secretion system baseplate subunit TssK [K11893]
tssK (EPZ47_00570): type VI secretion system baseplate subunit TssK [K11893]
tagH (EPZ47_29160): type VI secretion system-associated FHA domain protein TagH [K11913]
tssA (EPZ47_12485): type VI secretion system protein TssA [K11902]
tssA (EPZ47_29165): type VI secretion system protein TssA [K11902]
tssB (EPZ47_12455): type VI secretion system contractile sheath small subunit [K11901]
tssB (EPZ47_29170): type VI secretion system contractile sheath small subunit [K11901]
tssB (EPZ47_00520): type VI secretion system contractile sheath small subunit [K11901]
tssC (EPZ47_12450): type VI secretion system contractile sheath large subunit [K11900]
tssC (EPZ47_29175): type VI secretion system contractile sheath large subunit [K11900]
tssC (EPZ47_00525): type VI secretion system contractile sheath large subunit [K11900]
EPZ47_12445: Hcp1 family type VI secretion system effector [K11903]
EPZ47_19110: Hcp family type VI secretion system effector [K11903]
EPZ47_29180: type VI secretion system tube protein Hcp [K11903]
tssG (EPZ47_12430): type VI secretion system baseplate subunit TssG [K11895]
tssG (EPZ47_29205): type VI secretion system baseplate subunit TssG [K11895]
tssG (EPZ47_00540): type VI secretion system baseplate subunit TssG [K11895]
tssH (EPZ47_12425): type VI secretion system ATPase TssH [K11907]
tssH (EPZ47_29210): type VI secretion system ATPase TssH [K11907]
tssH (EPZ47_00545): type VI secretion system ATPase TssH [K11907]
EPZ47_05530: methyl-accepting chemotaxis protein [K13487]
EPZ47_05550: hybrid sensor histidine kinase/response regulator [K13490]
EPZ47_05535: purine-binding chemotaxis protein CheW [K13488]
EPZ47_05545: chemotaxis protein CheW [K13489]
EPZ47_05555: chemotaxis response regulator protein-glutamate methylesterase [K13491; EC 3.1.1.61]
EPZ47_05560: diguanylate cyclase [K11444; EC 2.7.7.65]
EPZ47_23715: GGDEF domain-containing protein [K21019; EC 2.7.7.65]
EPZ47_03505: diguanylate cyclase [K21021; EC 2.7.7.65]
EPZ47_11915: bifunctional diguanylate cyclase/phosphodiesterase [K21023; EC 2.7.7.65]
EPZ47_06825: GGDEF domain-containing protein [K21024; EC 3.1.4.52]
EPZ47_24390: mannose-1-phosphate guanylyltransferase/mannose-6-phosphate isomerase [K16011; EC 2.7.7.13, 5.3.1.8]
EPZ47_24340: alginate biosynthesis protein Alg44 [K19291; EC 2.4.1.33]
EPZ47_02630: molecular chaperone [K23127]

The pathway described above: Biofilm formation - Pseudomonas aeruginosa - Pseudomonas viciae
KEGG pathway pvk02025
Class: Cellular Processes > Cellular community - prokaryotes

Surface colonization and subsequent biofilm formation and development provide numerous advantages to microorganisms. The main key actors relevant in the regulation of biofilm formation by Pseudomonas aeruginosa include cAMP/Vfr signaling, quorum sensing (QS) systems, Gac/Rsm pathway, and c-di-GMP signaling. cAMP/Vfr signaling regulates the transcription of hundreds of genes encoding diverse virulence factors, including the type 2 secretion system and type 3 secretion system and their associated toxins, type IV pili, and flagella. It is demonstrated that the accumulation of cAMP inhibits the attachment phase of biofilm formation. The QS systems are arranged hierarchically with the las system positively regulating both the rhl and PQS systems. These three QS systems are involved in the regulation of virulence factor production, biofilm maturation, and motility phenotypes. GacS/GacA two-component system is promoting the expression of two small regulatory RNAs, RsmY and RsmZ, which sequester the translational repressor RsmA. Titration of RsmA induces the production of sessile and biofilm determinants, whereas free RsmA leads to a planktonic and more virulent lifestyle. c-di-GMP is a ubiquitous bacterial second messenger. Synthesis and degradation of c-di-GMP is facilitated by diguanylate cyclases (DGC) and phosphodiesterases (PDE). High intracellular levels of c-di-GMP evoke the processes leading to the production of biofilm matrix, while a decrease in its level causes an increase in cell motility and transition into the planktonic forms of growth.
